Organism: Trichuris suis. Proteins placed by automatic annotation (unreviewed entries).

Member: UDP-glucose--hexose-1-phosphate uridylyltransferase (EC 2.7.7.12). Genes: M513_01455 (A0A085MKN9)
  alpha-D-galactose 1-phosphate + UDP-alpha-D-glucose = alpha-D-glucose 1-phosphate + UDP-alpha-D-galactose [RHEA:13989]

Pathway: galactose metabolism (carbohydrate metabolism) in Trichuris suis.
